Organism: Trochodendron aralioides
Source: MapMan bin assignment (PLAZA 5.0)

Genes assigned to this bin (1):
- TAR623G0387

MapMan bin: Protein modification > glycosylation > N-linked glycosylation > dolichol-phosphate biosynthesis > dolichol kinase (DOK)
Identifier: 18.1.1.1.4
Parent bin: Protein modification > glycosylation > N-linked glycosylation > dolichol-phosphate biosynthesis
